UMP biosynthesis via de novo pathway in Halomonas elongata DSM 2581

Class: Pyrimidine metabolism. Proteins placed by automatic annotation (unreviewed entries).

Sub-pathway: (S)-dihydroorotate from bicarbonate
Step 1 of 3: carbamoyl-phosphate synthase (glutamine-hydrolyzing) (EC 6.3.5.5); glutaminase (EC 3.5.1.2). Genes: carA (HELO_4149, E1VAT4)
  hydrogencarbonate + L-glutamine + 2 ATP + H2O = carbamoyl phosphate + L-glutamate + 2 ADP + phosphate + 2 H(+) [RHEA:18633]
  L-glutamine + H2O = L-glutamate + NH4(+) [RHEA:15889]
Step 1 of 3: carbamoyl-phosphate synthase (glutamine-hydrolyzing) (EC 6.3.5.5); carbamoyl-phosphate synthase (ammonia) (EC 6.3.4.16). Genes: carB (HELO_4148, E1VAT3)
  hydrogencarbonate + L-glutamine + 2 ATP + H2O = carbamoyl phosphate + L-glutamate + 2 ADP + phosphate + 2 H(+) [RHEA:18633]
  hydrogencarbonate + NH4(+) + 2 ATP = carbamoyl phosphate + 2 ADP + phosphate + 2 H(+) [RHEA:18029]
Step 2 of 3: aspartate carbamoyltransferase (EC 2.1.3.2). Genes: pyrB (HELO_1062, E1V4A8)
  carbamoyl phosphate + L-aspartate = N-carbamoyl-L-aspartate + phosphate + H(+) [RHEA:20013]
Step 3 of 3: dihydroorotase (EC 3.5.2.3). Genes: pyrC (HELO_2340, E1VBV4)
  (S)-dihydroorotate + H2O = N-carbamoyl-L-aspartate + H(+) [RHEA:24296]

Sub-pathway: orotate from (S)-dihydroorotate (quinone route)
Step 1 of 1: dihydroorotate dehydrogenase (quinone) (EC 1.3.5.2). Genes: pyrD (HELO_3047, E1V4J3)
  (S)-dihydroorotate + a quinone = orotate + a quinol [RHEA:30187]

Sub-pathway: UMP from orotate
Step 1 of 2: orotate phosphoribosyltransferase (EC 2.4.2.10). Genes: pyrE (HELO_4393, E1VCA7)
  orotidine 5'-phosphate + diphosphate = orotate + 5-phospho-alpha-D-ribose 1-diphosphate [RHEA:10380]
Step 2 of 2: orotidine-5'-phosphate decarboxylase (EC 4.1.1.23). Genes: pyrF (HELO_2870, E1V3S5)
  orotidine 5'-phosphate + H(+) = UMP + CO2 [RHEA:11596]
